Organism: Schrenkiella parvula
Source: MapMan bin assignment (PLAZA 5.0)

Genes assigned to this bin (1):
- Sp2g11840

MapMan bin: Cellular respiration > oxidative phosphorylation > ATP synthase complex > peripheral MF1 subcomplex > subunit delta_
Identifier: 2.4.6.2.5
Parent bin: Cellular respiration > oxidative phosphorylation > ATP synthase complex > peripheral MF1 subcomplex
